Organism: Cohnella faecalis. Proteins placed by automatic annotation (unreviewed entries).

Sub-pathway: 2-hydroxy-3-oxobutyl phosphate from D-ribulose 5-phosphate
Step 1 of 1: 3,4-dihydroxy-2-butanone-4-phosphate synthase (EC 4.1.99.12); GTP cyclohydrolase II (EC 3.5.4.25). Genes: ribBA (D3H35_03645, A0A398CTJ7)
  D-ribulose 5-phosphate = (2S)-2-hydroxy-3-oxobutyl phosphate + formate + H(+) [RHEA:18457]
  GTP + 4 H2O = 2,5-diamino-6-hydroxy-4-(5-phosphoribosylamino)-pyrimidine + formate + 2 phosphate + 3 H(+) [RHEA:23704]

Sub-pathway: 5-amino-6-(D-ribitylamino)uracil from GTP
Step 1 of 4: GTP cyclohydrolase II (EC 3.5.4.25). Genes: D3H35_12215 (A0A398CWM6)
  GTP + 4 H2O = 2,5-diamino-6-hydroxy-4-(5-phosphoribosylamino)-pyrimidine + formate + 2 phosphate + 3 H(+) [RHEA:23704]
Step 2 of 4: diaminohydroxyphosphoribosylaminopyrimidine deaminase (EC 3.5.4.26); 5-amino-6-(5-phosphoribosylamino)uracil reductase (EC 1.1.1.193). Genes: ribD (D3H35_03635, A0A398CXS7)
  2,5-diamino-6-hydroxy-4-(5-phosphoribosylamino)-pyrimidine + H2O + H(+) = 5-amino-6-(5-phospho-D-ribosylamino)uracil + NH4(+) [RHEA:21868]
  5-amino-6-(5-phospho-D-ribitylamino)uracil + NADP(+) = 5-amino-6-(5-phospho-D-ribosylamino)uracil + NADPH + H(+) [RHEA:17845]

Sub-pathway: riboflavin from 2-hydroxy-3-oxobutyl phosphate and 5-amino-6-(D-ribitylamino)uracil
Step 1 of 2: 6,7-dimethyl-8-ribityllumazine synthase (EC 2.5.1.78). Genes: ribH (D3H35_03650, A0A398CR16)
  (2S)-2-hydroxy-3-oxobutyl phosphate + 5-amino-6-(D-ribitylamino)uracil = 6,7-dimethyl-8-(1-D-ribityl)lumazine + phosphate + 2 H2O + H(+) [RHEA:26152]

Pathway: riboflavin biosynthesis (cofactor biosynthesis) in Cohnella faecalis.
